Vesicle trafficking > endocytic trafficking > ESCRT-mediated sorting > ESCRT-I complex > component VPS23
Zea mays, MapMan bin assignment (MapMan store resource 537)

Identifier: 22.3.1.1.1
Parent bin: Vesicle trafficking > endocytic trafficking > ESCRT-mediated sorting > ESCRT-I complex

Genes assigned to this bin (1):
- LOC100304271 (Protein ELC-like)
